A KEGG organism pathway
Organism: Borreliella valaisiana (Prokaryotes > Bacteria > Spirochaetota > Borreliella)
Projected from a reference pathway through KEGG orthologs, so not all of it need apply to this organism.

[Interactions and regulation (reference wiring, genes placed by orthology)]
  Orthophosphate is linked to the complex of pstB + P613_01100 [pstA] + P613_01095 [pstC] + P613_01090 [pstS] (relation type not given).
  Spermidine/Putrescine is linked to the complex of P613_03285 [potA] + P613_03280 [potB] + P613_03275 [potC] + P613_03270 [potD] (relation type not given).
  Lipoprotein is linked to the complex of P613_00400 [lolD] + P613_00395 [lolC_E_F]/P613_00405 [lolC_E_F] (relation type not given).
  Lipopolysaccharide is linked to the complex of P613_02385 [lptB] + P613_04145 [lptG] + P613_04140 [lptF] (relation type not given).
  Betaine/Choline/L-Proline is linked to the complex of P613_00730 [proV] + P613_00725 [proW] + P613_00720 [proX] (relation type not given).
  Oligopeptide is linked to the complex of P613_01690 [oppF] + P613_01685 [oppD] + P613_01680 [oppC] + P613_01675 [oppB] + P613_01660 [oppA] group (P613_01660 [oppA], P613_01665 [oppA], P613_01670 [oppA], P613_04510 [oppA], P613_04720 [oppA]) (relation type not given).
  Adenosine/Inosine/Uridine is linked to the complex of P613_01915 [bmpA] group (P613_01915 [bmpA], P613_01920 [bmpA], P613_01925 [bmpA], P613_01930 [bmpA]) + P613_03470 [nupC] + P613_03460 [nupA] + P613_03465 [nupB] (relation type not given).

[Genes]
  P613_03270: spermidine/putrescine ABC transporter substrate-binding protein [K11069]
  P613_03275: spermidine/putrescine ABC transporter permease [K11070]
  P613_03280: ABC transporter permease [K11071]
  P613_03285: spermidine/putrescine ABC transporter ATP-binding protein [K11072; EC 7.6.2.11]
  P613_00720: glycine/betaine ABC transporter substrate-binding protein [K02002]
  P613_00725: glycine/betaine ABC transporter permease [K02001]
  P613_00730: glycine/betaine ABC transporter ATP-binding protein [K02000; EC 7.6.2.9]
  P613_01915: membrane protein [K07335]
  P613_01920: membrane protein [K07335]
  P613_01925: membrane protein [K07335]
  P613_01930: membrane protein [K07335]
  P613_03465: sugar ABC transporter permease [K23535]
  P613_03470: sugar ABC transporter permease [K23536]
  P613_03460: ribose ABC transporter ATP-binding protein [K23537]
  P613_01090: phosphate ABC transporter substrate-binding protein [K02040]
  P613_01095: phosphate ABC transporter permease [K02037]
  P613_01100: phosphate ABC transporter permease [K02038]
  pstB (P613_01105): phosphate ABC transporter ATP-binding protein [K02036; EC 7.3.2.1]
  P613_01660: ABC transporter substrate-binding protein [K15580]
  P613_01665: ABC transporter substrate-binding protein [K15580]
  P613_01670: ABC transporter substrate-binding protein [K15580]
  P613_04510: ABC transporter substrate-binding protein [K15580]
  P613_04720: ABC transporter substrate-binding protein [K15580]
  P613_01675: ABC transporter [K15581]
  P613_01680: peptide ABC transporter permease [K15582]
  P613_01685: peptide ABC transporter ATPase [K15583]
  P613_01690: peptide ABC transporter ATPase [K10823]
  P613_00395: permease [K09808]
  P613_00405: ABC transporter permease [K09808]
  P613_00400: ABC transporter ATP-binding protein [K09810; EC 7.6.2.-]
  P613_04140: membrane protein [K07091]
  P613_04145: permease [K11720]
  P613_02385: sugar ABC transporter ATP-binding protein [K06861; EC 7.5.2.5]

[Compounds on the reference map, across all species]
Orthophosphate; L-Glutamate; D-Glucose; Heme; Manganese; Glycine; Zinc cation; L-Alanine; L-Lysine; L-Aspartate; Glutathione; Sulfate; L-Arginine; L-Glutamine; L-Serine; Copper; L-Ornithine; L-Phenylalanine; Urea; Nitrite; Sucrose; sn-Glycerol 3-phosphate; D-Fructose; Oligopeptide; Dipeptide; Choline; Glycerol; Biotin; D-Ribose; L-Leucine; Putrescine; L-Histidine; myo-Inositol; N-Acetyl-D-glucosamine; L-Proline; L-Amino acid; D-Mannose; Cobalt ion; D-Xylose; L-Valine; Cellobiose; L-Threonine; Maltose; Adenosine; Lactose; Nitrate; Taurine; Riboflavin; L-Arabinose; HCO3-; Nickel; Inosine; Uridine; Spermidine; Thiosulfate; Deoxyguanosine; D-Galacturonate; Lipopolysaccharide; Thiamine; Xylitol; Guanosine; Mannitol; L-Isoleucine; 5-Aminolevulinate; Pectate; Cytidine; Carnitine; L-Cystine; Raffinose; Erythritol; Deoxyuridine; Deoxyadenosine; Betaine; D-Sorbitol; D-Methionine; Phospholipid; Deoxycytidine; Choline sulfate; Cyclomaltodextrin; alpha,alpha-Trehalose; Orthophosphoric monoester; Hydroxyproline; Inositol 1-phosphate; 4-Trimethylammoniobutanoate; 4-Amino-5-hydroxymethyl-2-methylpyrimidine; Sodium cation; Cyanate; D-Allose; Phthalate; Xylobiose; Bacitracin; Chitobiose; Nopaline; D-Rhamnose; Xanthosine; Lipoprotein; Maltotriose; Maltodextrin; Oleandomycin; Isomaltotriose; Digalacturonate; 2-Aminoethylphosphonate; Galactose oligosaccharide; Methyl beta-D-galactoside; (E)-4-(Trimethylammonio)but-2-enoate; Octopine; Ciprofloxacin; Melibiose; Deoxyinosine; Vitamin B12; Fe(III)hydroxamate; Fe(III)dicitrate; Fe-enterobactin; Molybdate; Norfloxacin; Capsular polysaccharide; Lipo-oligosaccharide; Teichoic acid; Hemine; Sparfloxacin; Moxifloxacin; Polymyxin B; Colistin sulfate; Fe2+; Fe3+; Alkanesulfonate; Coelichelin; AI-2; Mannopine; Nickel(2+); N-Formyl-4-amino-5-aminomethyl-2-methylpyrimidine; alpha-1,5-L-Arabinobiose; alpha-1,5-L-Arabinotriose; alpha-1,5-L-Arabinotetraose; Aldotetraouronic acid; Tungstate; D-Galactofuranose; S-Methyl-L-cysteine; Maltotetraose

Name of this pathway: ABC transporters - Borreliella valaisiana
KEGG pathway bvt02010
Class: Environmental Information Processing > Membrane transport

The ATP-binding cassette (ABC) transporters form one of the largest known protein families, and are widespread in bacteria, archaea, and eukaryotes. They couple ATP hydrolysis to active transport of a wide variety of substrates such as ions, sugars, lipids, sterols, peptides, proteins, and drugs. The structure of a prokaryotic ABC transporter usually consists of three components; typically two integral membrane proteins each having six transmembrane segments, two peripheral proteins that bind and hydrolyze ATP, and a periplasmic (or lipoprotein) substrate-binding protein. Many of the genes for the three components form operons as in fact observed in many bacterial and archaeal genomes. On the other hand, in a typical eukaryotic ABC transporter, the membrane spanning protein and the ATP-binding protein are fused, forming a multi-domain protein with the membrane-spanning domain (MSD) and the nucleotide-binding domain (NBD).
